Prephenate biosynthesis in Leptospira harrisiae

Class: Metabolic intermediate biosynthesis. Proteins placed by automatic annotation (unreviewed entries).

Sub-pathway: prephenate from chorismate
Step 1 of 1: chorismate mutase (EC 5.4.99.5); prephenate dehydratase (EC 4.2.1.51). Genes: pheA (CH364_12435, A0A2N0AIK8)
  chorismate = prephenate [RHEA:13897]
  prephenate + H(+) = 3-phenylpyruvate + CO2 + H2O [RHEA:21648]
